# DNA replication - Actinomyces radicidentis
KEGG pathway ard03030
Organism: Actinomyces radicidentis (Prokaryotes > Bacteria > Actinomycetota > Actinomyces)
Projected from a reference pathway through KEGG orthologs, so not all of it need apply to this organism.
Class: Genetic Information Processing > Replication and repair

A complex network of interacting proteins and enzymes is required for DNA replication. Generally, DNA replication follows a multistep enzymatic pathway. At the DNA replication fork, a DNA helicase (DnaB or MCM complex) precedes the DNA synthetic machinery and unwinds the duplex parental DNA in cooperation with the SSB or RPA. On the leading strand, replication occurs continuously in a 5 to 3 direction, whereas on the lagging strand, DNA replication occurs discontinuously by synthesis and joining of short Okazaki fragments. In prokaryotes, the leading strand replication apparatus consists of a DNA polymerase (pol III core), a sliding clamp (beta), and a clamp loader (gamma delta complex). The DNA primase (DnaG) is needed to form RNA primers. Normally, during replication of the lagging-strand DNA template, an RNA primer is removed either by an RNase H or by the 5 to 3 exonuclease activity of DNA pol I, and the DNA ligase joins the Okazaki fragments. In eukaryotes, three DNA polymerases (alpha, delta, and epsilon) have been identified. DNA primase forms a permanent complex with DNA polymerase alpha. PCNA and RFC function as a clamp and a clamp loader. FEN 1 and RNase H1 remove the RNA from the Okazaki fragments and DNA ligase I joins the DNA.

Genes:
- AXF14_06045: DNA polymerase III subunit epsilon [K02342; EC 2.7.7.7]
- AXF14_07450: DNA polymerase III subunit epsilon [K02342; EC 2.7.7.7]
- AXF14_11580: DNA polymerase III subunit epsilon [K02342; EC 2.7.7.7]
- AXF14_09105: DNA polymerase III subunit alpha [K02337; EC 2.7.7.7]
- AXF14_05330: hypothetical protein [K02343; EC 2.7.7.7]
- AXF14_05675: DNA polymerase III subunit delta' [K02341; EC 2.7.7.7]
- AXF14_12025: DNA polymerase III subunit delta [K02340; EC 2.7.7.7]
- AXF14_04700: DNA polymerase III subunit beta [K02338; EC 2.7.7.7]
- AXF14_04860: replicative DNA helicase [K02314; EC 5.6.2.3]
- AXF14_09730: DNA primase [K02316; EC 2.7.7.101]
- AXF14_04840: single-stranded DNA-binding protein [K03111]
- AXF14_07505: ribonuclease H [K03469; EC 3.1.26.4]
- AXF14_08700: ribonuclease HII [K03470; EC 3.1.26.4]
- AXF14_11135: DNA polymerase I [K02335; EC 2.7.7.7]
